NAD(+) biosynthesis in Rhodobacter ferrooxidans

Class: Cofactor biosynthesis. Proteins placed by automatic annotation (unreviewed entries).

Sub-pathway: nicotinate D-ribonucleotide from nicotinate
Step 1 of 1: nicotinate phosphoribosyltransferase (EC 6.3.4.21). Genes: pncB (Rsw2DRAFT_0262, C8RWT4)
  5-phospho-alpha-D-ribose 1-diphosphate + nicotinate + ATP + H2O = nicotinate beta-D-ribonucleotide + ADP + phosphate + diphosphate [RHEA:36163]

Sub-pathway: deamido-NAD(+) from nicotinate D-ribonucleotide
Step 1 of 1: nicotinate-nucleotide adenylyltransferase (EC 2.7.7.18). Genes: nadD (Rsw2DRAFT_2387, C8S2V9)
  nicotinate beta-D-ribonucleotide + ATP + H(+) = deamido-NAD(+) + diphosphate [RHEA:22860]

Sub-pathway: NAD(+) from deamido-NAD(+) (L-Gln route)
Step 1 of 1: NAD(+) synthase (glutamine-hydrolyzing) (EC 6.3.5.1). Genes: nadE (Rsw2DRAFT_1395, C8S017)
  deamido-NAD(+) + L-glutamine + ATP + H2O = L-glutamate + AMP + diphosphate + NAD(+) + H(+) [RHEA:24384]

Sub-pathway: quinolinate from L-kynurenine
Step 2 of 3: kynureninase (EC 3.7.1.3). Genes: kynU (Rsw2DRAFT_0726, C8RY48)
  L-kynurenine + H2O = anthranilate + L-alanine + H(+) [RHEA:16813]
  3-hydroxy-L-kynurenine + H2O = 3-hydroxyanthranilate + L-alanine + H(+) [RHEA:25143]
